Fatty Acid Metabolism in Formivibrio citricus DSM 6150
Subsystem of EMBL GEMs Formivibrio citricus DSM 6150, a genome-scale metabolic model of Formivibrio citricus DSM 6150. It holds 3 reactions.
The model file names no subsystems; reactions are grouped by the subsystem or pathway that their identifiers have in BiGG, VMH, KEGG or MetaCyc, so a group may be only a fragment of its pathway.

1. FAO10
   ATP + 9 Coenzyme A + 7 Flavin adenine dinucleotide oxidized + 8 H2O + 8 Nicotinamide adenine dinucleotide + Octadecenoate (n-C18:1) => 9 Acetyl-CoA + AMP + 7 Flavin adenine dinucleotide reduced + 8 H+ + 8 Nicotinamide adenine dinucleotide - reduced + Diphosphate  (cytosol)

2. Fatty acid oxidation (octadecanoate)
   ATP + 9 Coenzyme A + 8 Flavin adenine dinucleotide oxidized + 8 H2O + 8 Nicotinamide adenine dinucleotide + Octadecanoate (n-C18:0) => 9 Acetyl-CoA + AMP + 8 Flavin adenine dinucleotide reduced + 8 H+ + 8 Nicotinamide adenine dinucleotide - reduced + Diphosphate  (cytosol)

3. PLCD
   H2O + Phosphatidyl 1D myo inositol => 1,2-Diacyl-sn-glycerol (dihexadecanoyl, n-C16:0) + H+ + 1D-myo-Inositol 1-phosphate  (cytosol)